Organism: Neodiprion lecontei. Proteins placed by automatic annotation (unreviewed entries).

Sub-pathway: (S)-dihydroorotate from bicarbonate
Step 2 of 3: aspartate carbamoyltransferase (EC 2.1.3.2); carbamoyl-phosphate synthase (glutamine-hydrolyzing) (EC 6.3.5.5); dihydroorotase (EC 3.5.2.3); carbamoyl-phosphate synthase (ammonia) (EC 6.3.4.16); glutaminase (EC 3.5.1.2). Genes: LOC107219530 (A0A6J0BGG3)
  carbamoyl phosphate + L-aspartate = N-carbamoyl-L-aspartate + phosphate + H(+) [RHEA:20013]
  hydrogencarbonate + L-glutamine + 2 ATP + H2O = carbamoyl phosphate + L-glutamate + 2 ADP + phosphate + 2 H(+) [RHEA:18633]
  (S)-dihydroorotate + H2O = N-carbamoyl-L-aspartate + H(+) [RHEA:24296]
  hydrogencarbonate + NH4(+) + 2 ATP = carbamoyl phosphate + 2 ADP + phosphate + 2 H(+) [RHEA:18029]
  L-glutamine + H2O = L-glutamate + NH4(+) [RHEA:15889]

Sub-pathway: orotate from (S)-dihydroorotate (quinone route)
Step 1 of 1: dihydroorotate dehydrogenase (quinone) (EC 1.3.5.2). Genes: LOC107225098 (A0A6J0C3D9)
  (S)-dihydroorotate + a quinone = orotate + a quinol [RHEA:30187]

Not placed at a step:
Other members. Genes: LOC107216518 (A0A6J0B4X8), LOC107220841 (A0A6J0BK99), LOC107225142 (A0A6J0C385)

Pathway: UMP biosynthesis via de novo pathway (pyrimidine metabolism) in Neodiprion lecontei.
